Organism: Sousa chinensis. Proteins placed by automatic annotation (unreviewed entries).

Member: phosphatidylinositol-4,5-bisphosphate 3-kinase (EC 2.7.1.153); non-specific serine/threonine protein kinase (EC 2.7.11.1); phosphatidylinositol 3-kinase (EC 2.7.1.137); phosphatidylinositol-4-phosphate 3-kinase (EC 2.7.1.154). Genes: DBR06_SOUSAS5910063 (A0A484GKU5)
  a 1,2-diacyl-sn-glycero-3-phospho-(1D-myo-inositol-4,5-bisphosphate) + ATP = a 1,2-diacyl-sn-glycero-3-phospho-(1D-myo-inositol-3,4,5-trisphosphate) + ADP + H(+) [RHEA:21292]
  L-seryl-[protein] + ATP = O-phospho-L-seryl-[protein] + ADP + H(+) [RHEA:17989]
  a 1,2-diacyl-sn-glycero-3-phospho-(1D-myo-inositol) + ATP = a 1,2-diacyl-sn-glycero-3-phospho-(1D-myo-inositol-3-phosphate) + ADP + H(+) [RHEA:12709]
  a 1,2-diacyl-sn-glycero-3-phospho-(1D-myo-inositol 4-phosphate) + ATP = a 1,2-diacyl-sn-glycero-3-phospho-(1D-myo-inositol-3,4-bisphosphate) + ADP + H(+) [RHEA:18373]

Pathway: phosphatidylinositol phosphate biosynthesis (phospholipid metabolism) in Sousa chinensis.
